Organism: Amycolatopsis pretoriensis. Proteins placed by automatic annotation (unreviewed entries).

Sub-pathway: pyridoxine 5'-phosphate from D-erythrose 4-phosphate
Step 3 of 5: phosphoserine transaminase (EC 2.6.1.52). Genes: serC (SAMN05421837_111143, A0A1H5REA5)
  4-(phosphooxy)-L-threonine + 2-oxoglutarate = (R)-3-hydroxy-2-oxo-4-phosphooxybutanoate + L-glutamate [RHEA:16573]
  O-phospho-L-serine + 2-oxoglutarate = 3-phosphooxypyruvate + L-glutamate [RHEA:14329]

Pathway: pyridoxine 5'-phosphate biosynthesis (cofactor biosynthesis) in Amycolatopsis pretoriensis.
